EMBL GEMs Mucilaginibacter pineti 47C3B, a genome-scale metabolic model of Mucilaginibacter pineti 47C3B: subsystems with one or two reactions
The model file names no subsystems; reactions are grouped by the subsystem or pathway that their identifiers have in BiGG, VMH, KEGG or MetaCyc, so a group may be only a fragment of its pathway.

1 2 Propanediol Catabolism
- (R)-Propane-1,2-diol -> H2O + Propanal in the cytosol. R Propane 1 2 diol dehydratase, no gene assigned.

PHAs Metabolism
- (R)-3-Hydroxydodecanoyl-[acyl-carrier protein] + CoA <-> Acyl carrier protein + (R)-3-Hydroxydodecanoyl-CoA in the cytosol. 3 Hydroxyacyl ACPCoA Transacylase, no gene assigned.
- 3-Oxododecanoyl-CoA + H+ + NADPH <-> NADP+ + (R)-3-Hydroxydodecanoyl-CoA in the cytosol. R  Hydroxyacyl CoANADP oxidoreductase, encoded by WP_091146491.1.

Benzoate degradation
- CoA + 3-Oxoadipyl-CoA -> Acetyl-CoA + Succinyl-CoA in the cytosol. 3-oxoadipyl-CoA thiolase (EC 2.3.1.174), no gene assigned.

Urea cycle and metabolism of amino groups
- 4-Aminobutanal + H2O + NADP+ -> 4-Aminobutanoate + 2 H+ + NADPH in the cytosol. 4-Aminobutyraldehyde:NAD+ oxidoreductase (EC 1.2.1.3), encoded by WP_091144039.1.

Pentose and glucuronate interconversions
- 2 H2O + Alpha-L-Arabinan (3 subunits) -> 3 L-Arabinose in the extracellular space. Alpha-N-arabinofuranosidase, encoded by WP_091152256.1.

Carbohydrate Metabolism
- (S)-2-Acetolactate + H+ -> CO2 + R Acetoin in the cytosol. Acetolactate decarboxylase (EC 4.1.1.5), encoded by WP_091149641.1.

Fatty Acid Degradation
- Crotonoyl-CoA + H+ + NADH -> Butanoyl-CoA + NAD+ in the cytosol. Acyl-CoA dehydrogenase (butanoyl-CoA) (EC 1.3.99.2), encoded by WP_091147308.1 or WP_091151569.1.
- H+ + Trans-Hex-2-enoyl-CoA + NADH -> Hexanoyl-CoA (n-C6:0CoA) + NAD+ in the cytosol. Acyl-CoA dehydrogenase (hexanoyl-CoA) (EC 1.3.1.44), encoded by WP_091147308.1 or WP_091151569.1.

Pyruvate Met
- Acetyl phosphate + H2O -> Acetate + H+ + Phosphate in the cytosol. Acylphosphatase (2) (EC 3.6.1.7), encoded by WP_091154675.1.

Nucleotides and nucleic acids
- ATP + Deoxycytidine -> ADP + DCMP + H+ in the cytosol. Deoxycytidine kinase (EC 2.7.1.145, 2.7.1.213, 2.7.1.74), encoded by WP_091152896.1.
- ATP + 2-(Formamido)-N1-(5-phospho-D-ribosyl)acetamidine -> ADP + 5-amino-1-(5-phospho-D-ribosyl)imidazole + H+ + Phosphate in the cytosol. Phosphoribosylaminoimidazole synthetase (EC 6.3.3.1), encoded by WP_091149909.1.

Nucleotides
- DAMP + DATP <-> 2 DADP in the cytosol. Adenylate kinase (d form), encoded by WP_091156366.1.
- ATP + H+ + Sulfate -> Adenosine 5'-phosphosulfate + Diphosphate in the cytosol. Sulfate adenylyltransferase (EC 2.7.7.4), encoded by WP_091145476.1 and WP_091145480.1.

IMP Biosynthesis
- 5-amino-1-(5-phospho-D-ribosyl)imidazole + CO2 <-> 5-amino-1-(5-phospho-D-ribosyl)imidazole-4-carboxylate + H+ in the cytosol. Phosphoribosylaminoimidazole carboxylase (EC 4.1.1.21), encoded by WP_091147038.1 and WP_091147044.1.

Glycerolipid metabolism
- D-Glyceraldehyde + H+ + NADPH -> Glycerol + NADP+ in the cytosol. Alcohol dehydrogenase  glycerol  NADP (EC 1.1.1.72), encoded by WP_091142322.1 or WP_091155816.1.
- D-Glyceraldehyde + H2O + NAD+ -> (R)-Glycerate + 2 H+ + NADH in the cytosol. D-Glyceraldehyde dehydrogenase (EC 1.2.1.3), encoded by WP_091144039.1.

Redox Metabolism
- Hydrogen peroxide + Methanol -> Formaldehyde + 2 H2O in the cytosol. Peroxidase (multiple substrates) (EC 1.11.1.7), encoded by WP_091154428.1.
- Formaldehyde + H2O + NAD+ -> Formate + 2 H+ + NADH in the cytosol. Aldehyde dehydrogenase  formaldehyde  NAD (EC 1.2.1.46), encoded by WP_091144932.1.

Purine metabolism
- Allantoin [extracellular space] + H+ [extracellular space] <-> Allantoin [cytosol] + H+ [cytosol]. Allantoin transport in via proton symport, no gene assigned.
- ATP + Deoxyadenosine -> ADP + DAMP + H+ in the cytosol. Deoxyadenosine kinase (EC 2.7.1.76), encoded by WP_091152896.1.

Starch metabolism
- 199 H2O + Amylose (n=300 repeat units, alpha-1,4-glc) -> 100 D-Glucose + 100 Maltose in the extracellular space. Amylose hydrolysis by alpha-1,4-amylase, encoded by WP_091149663.1.

Phenylalanine, tyrosine and tryptophan biosynthesis
- Chorismate + Ammonium -> Anthranilate + H+ + H2O + Pyruvate in the cytosol. Anthranilate synthase 2 (EC 4.1.3.27), encoded by WP_091151724.1 and WP_091151726.1.

Starch and sucrose metabolism
- H2O + Cellobiose -> 2 D-Glucose in the cytosol. Beta-glucosidase (EC 3.2.1.74), encoded by WP_091155139.1.
- Maltose + Phosphate -> D-Glucose + Beta D Glucose 1 phosphate in the cytosol. Maltose phosphorylase (EC 2.4.1.8), encoded by WP_091149661.1.

Transport, ABC system
- ATP [cytosol] + H2O [cytosol] + Choline sulfate [periplasm] -> ADP [cytosol] + H+ [cytosol] + Phosphate [cytosol] + Choline sulfate [cytosol]. Choline sulfate ABC transporter, no gene assigned.

Alternate Carbon and Nitrogen source, Amines and Polyamines Metabolism
- H2O + Choline sulfate -> Choline + H+ + Sulfate in the cytosol. CHOLINE-SULFATASE-RXN (EC 3.1.6.6), encoded by WP_091144574.1.

cyanophycin metabolism
- 2 H2O + Cyanophycin (multi-Larginyl-poli [L--aspartic acid]) polimer (n+2) -> L-Arginine + L-Aspartate + Cyanophycin (multi-Larginyl-poli [L--aspartic acid]) polimer (n) in the cytosol. Cyanophycinase, encoded by WP_091149324.1.
- L-Arginine + L-Aspartate + 2 ATP + Cyanophycin (multi-Larginyl-poli [L--aspartic acid]) polimer (n) -> 2 ADP + 2 H+ + 2 Phosphate + Cyanophycin (multi-Larginyl-poli [L--aspartic acid]) polimer (n+2) in the cytosol. Cyanophycin sinthetase, encoded by WP_091149321.1.

Membrane bioenergetics
- 4 H+ [cytosol] + 0.5 O2 [cytosol] + Menaquinol 7 [cytosol] -> H2O [cytosol] + 4 H+ [extracellular space] + Menaquinone 7 [cytosol]. Menauinol oxidase  72 protons, no gene assigned.
- H+ + NADH + Menaquinone 7 -> NAD+ + Menaquinol 7 in the cytosol. NADH dehydrogenase  Menaquinone 7  no proton, encoded by WP_091152828.1.

Folate biosynthesis
- Dihydroneopterin -> Glycolaldehyde + 2 Amino 4 hydroxy 6 hydroxymethyl 7 8 dihydropteridine in the cytosol. Dihydroneopterin aldolase, encoded by WP_091142988.1.
- Chorismate + Ammonium -> 4-amino-4-deoxychorismate + H2O in the cytosol. PABB (EC 2.6.1.85), no gene assigned.

UTP/CTP de novo Synthesis
- (S)-Dihydroorotate + Menaquinone 6 <-> Orotate + Menaquinol 6 in the cytosol. DHORD3 (EC 1.3.3.1), encoded by WP_091149951.1.

Tetrahydrobiopterin
- H+ + NADH + 6,7-Dihydrobiopterin -> NAD+ + Tetrahydrobiopterin in the cytosol. 6,7-dihydropteridine reductase (EC 1.5.1.34), encoded by WP_091151404.1.

Polyprenyl Metabolism
- Farnesyl diphosphate + 7 Isopentenyl diphosphate -> 7 Diphosphate + All trans Decaprenyl diphosphate in the cytosol. Decaprenyl synthase (EC 2.5.1.91), encoded by WP_091147342.1.
- Isopentenyl diphosphate + All trans Decaprenyl diphosphate -> Diphosphate + Undecaprenyl diphosphate in the cytosol. Undecaprenyl-diphosphate synthase, encoded by WP_091147342.1.

Fatty acid activation
- ATP + CoA + Hexadecanoate (n-C16:0) -> AMP + Palmitoyl-CoA (n-C16:0CoA) + Diphosphate in the cytosol. Fatty acid  CoA ligase  hexadecanoate (EC 6.2.1.3), encoded by WP_091144455.1.

Fatty Acid Metabolism
- 3 H+ + Malonyl-CoA + 2 NADPH + Octadecanoate (n-C18:0) -> CO2 + CoA + H2O + 2 NADP+ + Arachidic acid in the cytosol. FAS200, no gene assigned.
- H2O + Phosphatidyl 1D myo inositol -> 1,2-Diacyl-sn-glycerol (dihexadecanoyl, n-C16:0) + H+ + 1D-myo-Inositol 1-phosphate in the cytosol. PLCD, encoded by WP_091156752.1.

Methane metabolism
- Formate + NAD+ -> CO2 + NADH in the cytosol. Formate dehydrogenase (EC 1.2.1.2), encoded by WP_091152795.1 and WP_091152799.1.

Energy Metabolism
- 2 Fe3+ [extracellular space] + Ubiquinol [cytosol] -> 2 Fe2+ [extracellular space] + 2 H+ [extracellular space] + Ubiquinone [cytosol]. Quinon:iron(III) oxidoreductase, no gene assigned.
- 2 Flavodoxin reduced + H+ + NADH + 2 NADP+ <-> 2 Flavodoxin semi oxidized + NAD+ + 2 NADPH in the cytosol. Flavodoxin : nadp reductase, no gene assigned.

Photosynthesis
- H+ + NADP+ + 2 Reduced ferredoxin <-> NADPH + 2 Oxidized ferredoxin in the cytosol. Ferredoxin---NADP+ reductase (EC 1.18.1.2), no gene assigned.

Glycolysis
- FAD [cytosol] + D-Gluconate [periplasm] <-> FADH2 [cytosol] + 2-Dehydro-D-gluconate [periplasm]. GADktpp (EC 1.1.99.3), encoded by WP_091152961.1 and WP_091153019.1.

Glycine, serine and threonine metabolism
- Glycine + H+ + Lipoylprotein -> CO2 + S Aminomethyldihydrolipoylprotein in the cytosol. Glycine-cleavage complex (EC 1.4.4.2), no gene assigned.

One carbon pool by folate
- 5,6,7,8-Tetrahydrofolate + S Aminomethyldihydrolipoylprotein -> 5,10-Methylenetetrahydrofolate + Ammonium + Dihydrolipolprotein in the cytosol. Glycine cleavage complex (EC 2.1.2.10), encoded by WP_091151451.1 or (WP_091149359.1 and WP_091151451.1).

Glucan Metabolism
- 3 H2O + Beta-1,3/1,4-glucan (Barley, n=4, Glc beta1->3,4 Glc) -> 4 D-Glucose in the cytosol. Glucan hydrolysis by beta-1,4- and beta-1,3 glucosidase, encoded by WP_091150725.1 or WP_091155139.1.
- 5 H2O + Beta-1,3/1,4-glucan (Barley, n=6, Glc beta1->3,4 Glc) -> 6 D-Glucose in the cytosol. Glucan hydrolysis by beta-1,4- and beta-1,3 glucosidase, encoded by WP_091150725.1 or WP_091155139.1.

Glyoxylate and dicarboxylate metabolism
- Glyoxylate + H2O + NAD+ -> 2 H+ + NADH + Oxalate in the cytosol. Glyoxylate oxidase, encoded by WP_091144039.1.

Glycogen Metabolism
- 1124 H2O + Glycogen (n=1500 repeat units) (glc alpha 1,4/6 glc) -> 750 D-Glucose + 375 Maltose in the extracellular space. Glycogen hydrolysis by samylases, encoded by WP_091149663.1.

Glutathione metabolism
- 2 Reduced glutathione + Hydrogen peroxide -> Oxidized glutathione + 2 H2O in the cytosol. Glutathione peridoxase (EC 1.11.1.9), encoded by WP_091145978.1 or WP_091151426.1.

Tyrosine metabolism
- 2-Hydroxyhepta-2-4-dienedioate <-> 2-Oxohept-3-ene-1,7-dioate in the cytosol. 2-hydroxyhepta-2,4-diene-1,7-dioate isomerase, encoded by WP_091153618.1.

Terpenoid backbone biosynthesis
- Hydroxymethylglutaryl CoA -> Acetoacetate + Acetyl-CoA in the cytosol. Hydroxymethylglutaryl-CoA lyase (EC 4.1.3.4), encoded by WP_091153030.1.

Citrate cycle (TCA cycle)
- Isocitrate + NAD+ <-> 2-Oxoglutarate + CO2 + NADH in the cytosol. Isocitrate dehydrogenase (NAD) (EC 1.1.1.41), encoded by WP_091147051.1.

Fatty acid elongation
- Acetyl-CoA + 20 H+ + 7 Malonyl-CoA + 14 NADPH -> 7 CO2 + 8 CoA + 6 H2O + Hexadecanoate (n-C16:0) + 14 NADP+ in the cytosol. B-ketoacyl synthetase (palmitate, n-C16:0) (EC 2.3.1.85), encoded by WP_091154017.1 and WP_091156982.1.

Laminarine Metabolism
- H2O + Laminaribiose -> 2 D-Glucose in the cytosol. Laminaribiase, encoded by WP_091155139.1.
- 14 H2O + Laminarin (n=30 repeat units, beta -1,3 glc) -> 15 Laminaribiose in the extracellular space. Laminarinase (extracellular), encoded by WP_091150725.1.

Inositol phosphate metabolism
- D-Glucose 6-phosphate -> 1D-myo-Inositol 1-phosphate in the cytosol. Myo Inositol 1 phosphate synthase (EC 5.5.1.4), encoded by WP_091152718.1.

Other
- H+ + Ammonia <-> Ammonium in the cytosol. Ammomnium proton dissociation, spontaneous (no gene).

Biomass and maintenance functions
- ATP + H2O -> ADP + H+ + Phosphate in the cytosol. Nucleoside-triphosphatase (ATP) (EC 3.6.4.9), encoded by WP_091149003.1 or WP_091149781.1 or WP_091151526.1.
- ATP + H2O -> ADP + H+ + Phosphate in the cytosol. ATP maintenance requirement (EC 3.6.1.15, 3.6.1.3, 3.6.1.5), spontaneous (no gene).

Nitrite metabolism
- Nitrate + Reduced thioredoxin -> H2O + Nitrite + Oxidized thioredoxin in the cytosol. NTRARz, encoded by WP_091150343.1.

Arabinogalactan biosynthesis
- DTDP-L-rhamnose + Undecaprenyl diphospho N-acetyl-glucosamine -> DTDP + H+ + Rhamanosyl-N-acetylglucosamyl-undecaprenyl diphosphate in the cytosol. Rhamnosyltransferase (LPS O16 antigen biosynthesis), encoded by WP_091143238.1.

Photorespiration/Glyoxylate Degredation
- H+ + Oxalate -> CO2 + Formate in the cytosol. Oxalate decarboxylase (EC 4.1.1.2), encoded by WP_091154537.1.

Gluconeogenesis
- H+ + Pyruvate + Lipoamide -> CO2 + S-Acetyldihydrolipoamide in the cytosol. Pyruvate dehydrogenase (lipoamide) (EC 1.2.4.1), encoded by WP_091149619.1.
- CoA + S-Acetyldihydrolipoamide <-> Acetyl-CoA + Dihydrolipoamide in the cytosol. Pyruvate dehydrogenase (dihydrolipoamide) reversible (EC 2.3.1.12), no gene assigned.

Homogentisate Pathway
- O2 + L-Phenylalanine + Tetrahydrobiopterin -> H2O + L-Tyrosine + 6,7-Dihydrobiopterin in the cytosol. L-Phenylalanine,tetrahydrobiopterin:oxygen oxidoreductase (4-hydroxylating) Phenylalanine, tyrosine and tryptophan biosynthesis EC:1.14.16.1, encoded by WP_091153719.1.

Propanoate metabolism
- ATP + Bicarbonate + Propanoyl-CoA -> ADP + H+ + (S)-Methylmalonyl-CoA + Phosphate in the cytosol. Propionyl-CoA carboxylase (EC 6.4.1.3), encoded by WP_091149775.1 or (WP_091149775.1 and WP_091150629.1).

Respiration
- ATP + Diphosphate -> ADP + Inorganic triphosphate in the cytosol. Polyphosphate kinase, encoded by WP_091143200.1 or WP_091147864.1.
- ATP + Phosphate -> ADP + Diphosphate in the cytosol. Polyphosphate kinase, encoded by WP_091143200.1 or WP_091147864.1.

Vitamin B6 metabolism
- O2 + Pyridoxine -> Hydrogen peroxide + Pyridoxal in the cytosol. Pyridoxine oxidase (EC 1.4.3.5), encoded by WP_091147031.1.

Pyridoxine Metabolism
- 2 Hydrogen peroxide + Pyridoxamine -> 2 H2O + Ammonium + 0.5 O2 + Pyridoxal in the cytosol. Pyridoxal oxidase (EC 1.4.3.5), encoded by WP_091147031.1.

Alternate Carbon source
- H2O + Raffinose -> D-Fructose + Melibiose in the periplasm. Raffinose hydrolase (EC 3.2.1.26), no gene assigned.

Secondary transporters
- H+ [extracellular space] + D-Sorbitol [extracellular space] -> H+ [cytosol] + D-Sorbitol [cytosol]. D sorbitol transport in via proton symport, encoded by WP_091149536.1.

Glycogen and sucrose metabolism
- D-Fructose 6-phosphate + UDPglucose -> H+ + Sucrose 6-phosphate + UDP in the cytosol. Sucrose phosphate synthase (EC 2.4.1.14), encoded by WP_091144064.1.

Cofactor and Prosthetic Group Metabolism
- Hydrogen peroxide + Reduced thioredoxin -> 2 H2O + Oxidized thioredoxin in the cytosol. Hydrogen peroxide reductase (thioredoxin) (EC 1.11.1.16), encoded by (WP_091145573.1 and WP_091145609.1) or (WP_091145609.1 and WP_091149594.1) or (WP_091145609.1 and WP_091157841.1) or (WP_091145609.1 and WP_091157853.1) or (WP_091146839.1 and WP_091150343.1) or (WP_091149594.1 and WP_091150343.1).

Tryptophan metabolism
- 2-Oxoglutarate + L-Tryptophan <-> L-Glutamate + Indolepyruvate in the cytosol. Tryptophan transaminase (EC 2.6.1.27), encoded by WP_091148706.1.